LPS core biosynthesis in Pseudomonas floridensis

Class: Bacterial outer membrane biogenesis. Proteins placed by automatic annotation (unreviewed entries).

Member: D-glycero-beta-D-manno-heptose 1-phosphate adenylyltransferase (EC 2.7.7.70); D-glycero-beta-D-manno-heptose-7-phosphate kinase (EC 2.7.1.167). Genes: hldE (BZK31_16995, A0A1X0N3Z6)
  D-glycero-beta-D-manno-heptose 1-phosphate + ATP + H(+) = ADP-D-glycero-beta-D-manno-heptose + diphosphate [RHEA:27465]
  D-glycero-beta-D-manno-heptose 7-phosphate + ATP = D-glycero-beta-D-manno-heptose 1,7-bisphosphate + ADP + H(+) [RHEA:27473]
Member: lipid IVA 3-deoxy-D-manno-octulosonic acid transferase (EC 2.4.99.12). Genes: BZK31_17020 (A0A1X0N3G3)
  lipid IVA (E. coli) + CMP-3-deoxy-beta-D-manno-octulosonate = alpha-Kdo-(2->6)-lipid IVA (E. coli) + CMP + H(+) [RHEA:28066]
Other members. Genes: BZK31_16925 (A0A1X0N590)
